Organism: Lacunisphaera limnophila IG16b, genome GCF_001746835.1 (Verrucomicrobiota); 5 of 7 orthologous groups of one pathway present.

- SsuD, Pyrimidine monooxygenase RutA (COG2141; EC 1.14.99.46): Verru16B_RS01240 (WP_069960582.1, 329 aa)
  (1) uracil + FMNH2 + NADH + O2 = (Z)-3-ureidoacrylate + FMN + NAD(+) + H2O + H(+). (2) thymine + FMNH2 + NADH + O2 = (Z)-2-methylureidoacrylate + FMN + NAD(+) + H2O + H(+)
- RidA, Enamine deaminase RidA (COG0251; EC 3.5.99.10): Verru16B_RS01590 (WP_069960645.1, 145 aa), Verru16B_RS04995 (WP_069961255.1, 162 aa), Verru16B_RS13290 (WP_069962734.1, 146 aa), Verru16B_RS14205 (WP_069962897.1, 152 aa)
  (1) 2-iminobutanoate + H2O = 2-oxobutanoate + NH4(+). (2) 2-iminopropanoate + H2O = pyruvate + NH4(+)
- YdfG, 3-hydroxy acid dehydrogenase (COG4221; 1.1.1.298;EC 1.1.1.381): Verru16B_RS02670 (WP_069960837.1, 236 aa), Verru16B_RS11945 (WP_069962492.1, 241 aa), Verru16B_RS14920 (WP_069963028.1, 284 aa)
  3-hydroxypropanoate + NADP(+) = 3-oxopropanoate + NADPH + H(+); L-allo-threonine + NADP(+) = aminoacetone + CO2 + NADPH
- RutF, NADH-flavin reductase (COG1853; EC 1.5.1.42): Verru16B_RS07730 (WP_069961740.1, 202 aa)
  FMNH2 + NAD(+) = FMN + NADH + 2 H(+)
- UraA, Xanthine/uracil permease (COG2233): Verru16B_RS06765 (WP_069961566.1, 446 aa)
Not found in this genome: PncA (COG1335), NfnB (COG0778)

Pathway or system: Pyrimidine degradation.
